Biosynthesis of unsaturated fatty acids in Microbacterium tenebrionis
Subsystem of 2736605.3 (emmamglass/ProbioticsAndWomensHealth), a genome-scale metabolic model of Microbacterium tenebrionis. It holds 5 reactions and 14 genes.
The model file names no subsystems; reactions are grouped by the subsystem or pathway that their identifiers have in BiGG, VMH, KEGG or MetaCyc, so a group may be only a fragment of its pathway.
The model names genes by KEGG entries, such as agy:ATC03_18610. These are probably homologs, not this organism's own genes.

1. rxn07573 (rxn07573_c), EC 1.1.1.-
   3-Oxostearoyl-CoA + NADPH + H+ <-> 3-Hydroxystearoyl-CoA + NADP  (cytosol)
   Genes: agy:ATC03_18610 or moy:CVS54_01709 or spri:SPRI_1429 or geh:HYN69_10985 or wfu:AXE80_01330 or mye:AB431_25155 or mag:amb0134 or moy:CVS54_01907 or abac:LuPra_04426 or dwd:DSCW_59060 or msm:MSMEG_2536 or rpj:N234_35190

2. rxn07725 (rxn07725_c), EC 4.2.1.-
   (6Z,9Z,12Z,15Z,18Z,21Z)-3-Hydroxytetracosahexa-6,9,12,15,18,21- enoyl-CoA <-> H2O + (2E,6Z,9Z,12Z,15Z,18Z,21Z)-Tetracosahepta-2,6,9,12,15,18,21-enoyl- CoA  (cytosol)
   Genes: bex:A11Q_1084

3. rxn07724 (rxn07724_c), EC 1.3.3.6
   (2E,6Z,9Z,12Z,15Z,18Z,21Z)-Tetracosahepta-2,6,9,12,15,18,21-enoyl- CoA + FADH2 -> (6Z,9Z,12Z,15Z,18Z,21Z)-Tetracosahexaenoyl-CoA + FAD  (cytosol)
   Genes: mix:AB663_001263

4. rxn07741 (rxn07741_c), EC 4.2.1.-
   (6Z,9Z,12Z,15Z,18Z)-3-Hydroxytetracosapenta-6,9,12,15,18-enoyl-CoA <-> H2O + (2E,6Z,9Z,12Z,15Z,18Z)-Tetracosahexa-2,6,9,12,15,18-enoyl-CoA  (cytosol)
   Genes: bex:A11Q_1084

5. rxn07740 (rxn07740_c), EC 1.3.3.6
   (2E,6Z,9Z,12Z,15Z,18Z)-Tetracosahexa-2,6,9,12,15,18-enoyl-CoA + FADH2 -> (6Z,9Z,12Z,15Z,18Z)-Tetracosapentaenoyl-CoA + FAD  (cytosol)
   Genes: mix:AB663_001263

Genes: agy:ATC03_18610, moy:CVS54_01709, spri:SPRI_1429, geh:HYN69_10985, wfu:AXE80_01330, mye:AB431_25155, mag:amb0134, moy:CVS54_01907, abac:LuPra_04426, dwd:DSCW_59060, msm:MSMEG_2536, rpj:N234_35190, mix:AB663_001263, bex:A11Q_1084